Urea cycle in Nitrobacter vulgaris

Class: Nitrogen metabolism. Proteins placed by automatic annotation (unreviewed entries).

Sub-pathway: L-ornithine and urea from L-arginine
Step 1 of 1: arginase (EC 3.5.3.1). Genes: B2M20_01950 (A0A1V4I372)
  L-arginine + H2O = urea + L-ornithine [RHEA:20569]
